Cbl
Organism: Rattus norvegicus (translated from human by orthology)
Modification: ubiquitination

Substrates and sites (the sources may list a subunit or partner of the modifying enzyme):
1. Jak2: Lys970 [SIGNOR; PMID 28676638]